One subsystem of EMBL GEMs Pontibacillus chungwhensis BH030062, a genome-scale metabolic model of Pontibacillus chungwhensis BH030062: 93 reactions and 94 genes.
The model file names no subsystems; reactions are grouped by the subsystem or pathway that their identifiers have in BiGG, VMH, KEGG or MetaCyc, so a group may be only a fragment of its pathway.

1. 2 Phosphoglycolate transport inout via proton symport
   H+ [extracellular space] + 2-Phosphoglycolate [extracellular space] <-> 2-Phosphoglycolate [cytosol] + H+ [cytosol]

2. 3  AMP transport inout via proton symport
   3'-AMP [extracellular space] + H+ [extracellular space] <-> H+ [cytosol] + 3'-AMP [cytosol]

3. 3  CMP transport in via proton symport
   3'-cmp [extracellular space] + H+ [extracellular space] <-> H+ [cytosol] + 3'-cmp [cytosol]

4. Guanosine 3  phsophate transport inout via proton symport
   3'-GMP [extracellular space] + H+ [extracellular space] <-> H+ [cytosol] + 3'-GMP [cytosol]

5. 3  UMP transport in via proton symport
   3'-UMP [extracellular space] + H+ [extracellular space] <-> H+ [cytosol] + 3'-UMP [cytosol]

6. L arabinitol transport via passive diffusion
   L Arabinitol [extracellular space] <-> L Arabinitol [cytosol]

7. Adenosine transport in via proton symport
   Adenosine [extracellular space] + H+ [extracellular space] -> Adenosine [cytosol] + H+ [cytosol]
   Genes: WP_036782328.1 or WP_036786053.1

8. Agmatine/putrescine antiporter (periplasm)
   Putrescine [cytosol] + Agmatine [periplasm] <-> Agmatine [cytosol] + Putrescine [periplasm]
   Genes: WP_052114973.1

9. L aspartate reversible transport via proton symport
   L-Aspartate [extracellular space] + H+ [extracellular space] <-> L-Aspartate [cytosol] + H+ [cytosol]
   Genes: WP_036782388.1

10. Beta Alanine transport in via proton symport
   Beta-Alanine [extracellular space] + H+ [extracellular space] -> Beta-Alanine [cytosol] + H+ [cytosol]
   Genes: WP_052114973.1

11. Calcium efflux  via ABC system, EC 3.6.3, 3.6.3.8
   ATP [cytosol] + Calcium [cytosol] + H2O [cytosol] -> ADP [cytosol] + H+ [cytosol] + Phosphate [cytosol] + Calcium [extracellular space]
   Genes: WP_036778554.1

12. Cadmium transport out via ABC system, EC 3.6.3.46
   ATP [cytosol] + Cadmium [cytosol] + H2O [cytosol] -> ADP [cytosol] + H+ [cytosol] + Phosphate [cytosol] + Cadmium [extracellular space]
   Genes: WP_036783982.1

13. Cadminum transport out via antiport
   Cadmium [cytosol] + H+ [extracellular space] + Potassium [extracellular space] -> H+ [cytosol] + Potassium [cytosol] + Cadmium [extracellular space]
   Genes: WP_036780990.1

14. Choline transport via ABC system
   ATP [cytosol] + H2O [cytosol] + Choline [extracellular space] -> ADP [cytosol] + Choline [cytosol] + H+ [cytosol] + Phosphate [cytosol]
   Genes: WP_036778987.1 and WP_036778989.1

15. Citrate transport in via Ni complex
   Citrate [extracellular space] + H+ [extracellular space] + Nickel [extracellular space] -> Citrate [cytosol] + H+ [cytosol] + Nickel [cytosol]

16. Cobalt transport via ABC system
   ATP [cytosol] + H2O [cytosol] + Co2+ [extracellular space] -> ADP [cytosol] + Co2+ [cytosol] + H+ [cytosol] + Phosphate [cytosol]
   Genes: WP_036787696.1 and WP_036787699.1 and WP_036787701.1

17. L-carnitine transport via ABC system
   ATP [cytosol] + H2O [cytosol] + L-Carnitine [extracellular space] -> ADP [cytosol] + L-Carnitine [cytosol] + H+ [cytosol] + Phosphate [cytosol]
   Genes: WP_036778987.1 and WP_036778989.1

18. Copper export via ATPase, EC 3.6.3.4
   ATP [cytosol] + Cu2+ [cytosol] + H2O [cytosol] -> ADP [cytosol] + H+ [cytosol] + Phosphate [cytosol] + Cu2+ [extracellular space]
   Genes: WP_036782488.1 or WP_036782491.1

19. Cytidine transport in via proton symport
   Cytidine [extracellular space] + H+ [extracellular space] -> Cytidine [cytosol] + H+ [cytosol]
   Genes: WP_036781508.1 or WP_036782328.1 or WP_036786053.1

20. D-alanine transport via proton symport
   D-Alanine [extracellular space] + H+ [extracellular space] <-> D-Alanine [cytosol] + H+ [cytosol]
   Genes: WP_036780752.1 or WP_036782338.1 or WP_036784516.1

21. Dodecanoate transport via proton symport
   Dodecanoate (n-C12:0) [periplasm] + H+ [periplasm] -> Dodecanoate (n-C12:0) [cytosol] + H+ [cytosol]

22. Dextrin transport in via proton symport
   H+ [extracellular space] + Dextrin [extracellular space] -> H+ [cytosol] + Dextrin [cytosol]

23. Dipeptide transport via ABC system  cgly
   ATP [cytosol] + H2O [cytosol] + Cys-Gly [extracellular space] -> ADP [cytosol] + Cys-Gly [cytosol] + H+ [cytosol] + Phosphate [cytosol]
   Genes: WP_036783074.1 and WP_036783077.1 and WP_036783080.1 and WP_036783084.1

24. D-serine transport via proton symport
   H+ [extracellular space] + D-Serine [extracellular space] <-> H+ [cytosol] + D-Serine [cytosol]
   Genes: WP_036782338.1

25. Ethanolamine transport inout via proton symport
   Ethanolamine [extracellular space] + H+ [extracellular space] -> Ethanolamine [cytosol] + H+ [cytosol]
   Genes: WP_036785274.1

26. Iron (II) transport via ABC system
   ATP [cytosol] + H2O [cytosol] + Fe2+ [extracellular space] -> ADP [cytosol] + Fe2+ [cytosol] + H+ [cytosol] + Phosphate [cytosol]
   Genes: WP_036780520.1 or WP_036784716.1

27. Iron  III  dicitrate transport via ABC system
   ATP [cytosol] + H2O [cytosol] + 2 Citrate [extracellular space] + Fe3+ [extracellular space] -> ADP [cytosol] + 2 Citrate [cytosol] + Fe3+ [cytosol] + H+ [cytosol] + Phosphate [cytosol]
   Genes: WP_036787519.1 and WP_036787521.1 and WP_036787523.1

28. Formate transport in via proton symport
   Formate [extracellular space] + H+ [extracellular space] -> Formate [cytosol] + H+ [cytosol]
   Genes: WP_036779110.1

29. D-fructose transport via PEP:Pyr PTS
   Phosphoenolpyruvate [cytosol] + D-Fructose [extracellular space] -> D-Fructose 1-phosphate [cytosol] + Pyruvate [cytosol]
   Genes: WP_036782356.1 or (WP_036782351.1 and WP_036782354.1 and WP_036782356.1)

30. Fumarate reversible transport via symport
   Fumarate [extracellular space] + H+ [extracellular space] <-> Fumarate [cytosol] + H+ [cytosol]
   Genes: WP_036782388.1

31. D gluconate transport via proton symport
   H+ [extracellular space] + D Gluconate [extracellular space] -> H+ [cytosol] + D Gluconate [cytosol]

32. D-glucose transport via PEP:Pyr PTS
   Phosphoenolpyruvate [cytosol] + D-Glucose [extracellular space] -> D-Glucose 6-phosphate [cytosol] + Pyruvate [cytosol]
   Genes: WP_036782351.1 and WP_036782354.1 and WP_036787414.1

33. L-glutamine transport via ABC system, EC 3.6.3.21
   ATP [cytosol] + H2O [cytosol] + L-Glutamine [extracellular space] -> ADP [cytosol] + L-Glutamine [cytosol] + H+ [cytosol] + Phosphate [cytosol]
   Genes: WP_036784105.1 and WP_036784108.1 and WP_084599550.1

34. L-glutamate transport via ABC system, EC 3.6.3.21
   ATP [cytosol] + H2O [cytosol] + L-Glutamate [extracellular space] -> ADP [cytosol] + L-Glutamate [cytosol] + H+ [cytosol] + Phosphate [cytosol]
   Genes: WP_036784105.1 and WP_036784108.1

35. L glutamate transport via proton symport  reversible
   L-Glutamate [extracellular space] + H+ [extracellular space] <-> L-Glutamate [cytosol] + H+ [cytosol]
   Genes: WP_036782388.1 or WP_036782601.1

36. Glucan transport via ATP transporter
   ATP [cytosol] + H2O [cytosol] + Beta-1,3/1,4-glucan (Barley, n=6, Glc beta1->3,4 Glc) [extracellular space] -> ADP [cytosol] + H+ [cytosol] + Phosphate [cytosol] + Beta-1,3/1,4-glucan (Barley, n=6, Glc beta1->3,4 Glc) [cytosol]

37. Glucan transport via ATP transporter
   ATP [cytosol] + H2O [cytosol] + Beta-1,3/1,4-glucan (Barley, n=4, Glc beta1->3,4 Glc) [extracellular space] -> ADP [cytosol] + H+ [cytosol] + Phosphate [cytosol] + Beta-1,3/1,4-glucan (Barley, n=4, Glc beta1->3,4 Glc) [cytosol]

38. Na+/glutamate symport
   L-Glutamate [extracellular space] + Sodium [extracellular space] -> L-Glutamate [cytosol] + Sodium [cytosol]
   Genes: WP_036782601.1

39. Glycine betaine transport via ABC system
   ATP [cytosol] + H2O [cytosol] + Glycine betaine [extracellular space] -> ADP [cytosol] + Glycine betaine [cytosol] + H+ [cytosol] + Phosphate [cytosol]
   Genes: (WP_036778987.1 and WP_036778989.1) or (WP_036782443.1 and WP_036786025.1 and WP_036786846.1) or (WP_036786844.1 and WP_036786846.1 and WP_036786851.1)

40. Glycine betaine transport via proton symport, reversible
   Glycine betaine [extracellular space] + H+ [extracellular space] <-> Glycine betaine [cytosol] + H+ [cytosol]
   Genes: WP_036781952.1 or WP_036787804.1 or WP_052114875.1

41. Sn-Glycerol 3-phosphate transport via ABC system, EC 3.6.3.20
   ATP [cytosol] + H2O [cytosol] + Glycerol 3-phosphate [extracellular space] -> ADP [cytosol] + Glycerol 3-phosphate [cytosol] + H+ [cytosol] + Phosphate [cytosol]
   Genes: WP_036784994.1 and WP_036784996.1 and WP_036786807.1 and WP_052115072.1

42. Glycerol transport via uniport (facilitated diffusion)
   Glycerol [extracellular space] -> Glycerol [cytosol]
   Genes: WP_036782858.1

43. Hexadecanoate transport via proton symport
   H+ [extracellular space] + Hexadecanoate (n-C16:0) [extracellular space] -> H+ [cytosol] + Hexadecanoate (n-C16:0) [cytosol]

44. Hexadecanoate transport via proton symport
   H+ [periplasm] + Hexadecanoate (n-C16:0) [periplasm] -> H+ [cytosol] + Hexadecanoate (n-C16:0) [cytosol]
   Genes: WP_036783988.1

45. Hexanesulfonate transport via ABC system
   ATP [cytosol] + H2O [cytosol] + Hexanesulfonate [extracellular space] -> ADP [cytosol] + H+ [cytosol] + Phosphate [cytosol] + Hexanesulfonate [cytosol]

46. L histidine reversible transport via proton symport
   H+ [extracellular space] + L-Histidine [extracellular space] <-> H+ [cytosol] + L-Histidine [cytosol]
   Genes: WP_052114973.1

47. L isoleucine reversible transport via proton symport
   H+ [extracellular space] + L-Isoleucine [extracellular space] <-> H+ [cytosol] + L-Isoleucine [cytosol]
   Genes: WP_036781836.1

48. Inositol transport in via proton symport
   H+ [extracellular space] + Myo-Inositol [extracellular space] <-> H+ [cytosol] + Myo-Inositol [cytosol]

49. Potassium transport via uniport (facilitated diffusion)
   Potassium [extracellular space] -> Potassium [cytosol]
   Genes: WP_036782682.1

50. Lactose transport via PEP:Pyr PTS
   Phosphoenolpyruvate [cytosol] + Lactose [extracellular space] -> Pyruvate [cytosol] + Lactose-6-phosphate [cytosol]

51. L leucine reversible transport via proton symport
   H+ [extracellular space] + L-Leucine [extracellular space] <-> H+ [cytosol] + L-Leucine [cytosol]
   Genes: WP_036781836.1

52. L lysine transport out via proton antiport reversible
   L-Lysine [cytosol] + H+ [extracellular space] -> H+ [cytosol] + L-Lysine [extracellular space]
   Genes: WP_036780290.1

53. Malate HNa lactate antiporter
   L-Lactate [cytosol] + Sodium [cytosol] + 2 H+ [extracellular space] + L-Malate [extracellular space] -> 2 H+ [cytosol] + L-Malate [cytosol] + L-Lactate [extracellular space] + Sodium [extracellular space]
   Genes: WP_036781460.1

54. L malate reversible transport via proton symport
   H+ [extracellular space] + L-Malate [extracellular space] <-> H+ [cytosol] + L-Malate [cytosol]
   Genes: WP_036782388.1

55. Maltose transport via ABC system, EC 3.6.3.19
   ATP [cytosol] + H2O [cytosol] + Maltose [extracellular space] -> ADP [cytosol] + H+ [cytosol] + Maltose [cytosol] + Phosphate [cytosol]
   Genes: WP_036784994.1 and WP_036784996.1 and WP_036786807.1 and WP_052115072.1

56. MALTHPabc
   ATP [cytosol] + H2O [cytosol] + Maltoheptaose [extracellular space] -> ADP [cytosol] + H+ [cytosol] + Maltoheptaose [cytosol] + Phosphate [cytosol]

57. Maltose transport via PEP:Pyr PTS
   Phosphoenolpyruvate [cytosol] + Maltose [extracellular space] -> Maltose 6'-phosphate [cytosol] + Pyruvate [cytosol]

58. MAN6P transport inout via proton symport
   H+ [extracellular space] + D-Mannose 6-phosphate [extracellular space] <-> H+ [cytosol] + D-Mannose 6-phosphate [cytosol]

59. L-methionine transport via ABC system
   ATP [cytosol] + H2O [cytosol] + L-Methionine [extracellular space] -> ADP [cytosol] + H+ [cytosol] + L-Methionine [cytosol] + Phosphate [cytosol]
   Genes: (WP_036782530.1 and WP_036782533.1 and WP_036782536.1) or (WP_036783443.1 and WP_036783446.1 and WP_036783451.1)

60. L methionine S oxide transport via ABC system
   ATP [cytosol] + H2O [cytosol] + L Methionine S oxide [extracellular space] -> ADP [cytosol] + H+ [cytosol] + Phosphate [cytosol] + L Methionine S oxide [cytosol]
   Genes: WP_036782530.1 and WP_036782533.1 and WP_036782536.1

61. Magnesium transport in/out via permease (no H+)
   Magnesium [extracellular space] -> Magnesium [cytosol]
   Genes: WP_036781072.1 or WP_036784861.1

62. Manganese transport via ABC system, EC 3.6.3.35
   ATP [cytosol] + H2O [cytosol] + Mn2+ [extracellular space] -> ADP [cytosol] + H+ [cytosol] + Mn2+ [cytosol] + Phosphate [cytosol]
   Genes: WP_052114960.1 or (WP_036782469.1 and WP_036782472.1) or (WP_036786158.1 and WP_036786162.1 and WP_036786165.1 and WP_036786168.1)

63. Sodium proton antiporter (H:NA is 2)
   Sodium [cytosol] + 2 H+ [extracellular space] -> 2 H+ [cytosol] + Sodium [extracellular space]
   Genes: WP_036783972.1

64. Ammonia ireversible transport (periplasm)
   H+ [periplasm] + Ammonium [periplasm] -> H+ [cytosol] + Ammonium [cytosol]
   Genes: WP_036780718.1

65. O-antigen unit (O5) translocase
   H+ [periplasm] + Undecaprenyl diphosphate galactose-rhamnose-mannose-abequose-acetyl [cytosol] -> H+ [cytosol] + Undecaprenyl diphosphate galactose-rhamnose-mannose-abequose-acetyl [periplasm]

66. O-antigen unit (O5) translocase
   Undecaprenyl diphosphate galactose-rhamnose-mannose-abequose-acetyl [periplasm] -> Undecaprenyl diphosphate galactose-rhamnose-mannose-abequose-acetyl [extracellular space]

67. Octadecanoate transport via proton symport
   H+ [extracellular space] + Octadecanoate (n-C18:0) [extracellular space] -> H+ [cytosol] + Octadecanoate (n-C18:0) [cytosol]

68. Octadecanoate transport via proton symport
   H+ [periplasm] + Octadecanoate (n-C18:0) [periplasm] -> H+ [cytosol] + Octadecanoate (n-C18:0) [cytosol]

69. Octadecenoate transport via proton symport
   H+ [periplasm] + Octadecenoate (n-C18:1) [periplasm] -> H+ [cytosol] + Octadecenoate (n-C18:1) [cytosol]

70. Pdima translocase
   Phthiocerol dimycocerosate A (Mtb) [cytosol] -> Phthiocerol dimycocerosate A (Mtb) [extracellular space]

71. L phenylalanine reversible transport via proton symport
   H+ [extracellular space] + L-Phenylalanine [extracellular space] <-> H+ [cytosol] + L-Phenylalanine [cytosol]
   Genes: WP_052114973.1

72. Phosphate transport via ABC system, EC 3.6.3.27
   ATP [cytosol] + H2O [cytosol] + Phosphate [extracellular space] -> ADP [cytosol] + H+ [cytosol] + 2 Phosphate [cytosol]
   Genes: WP_052114956.1 or (WP_036782149.1 and WP_036782150.1 and WP_036782151.1 and WP_036782154.1)

73. Phosphate transport in/out via three Na+ symporter
   3 Sodium [extracellular space] + Phosphate [extracellular space] -> 3 Sodium [cytosol] + Phosphate [cytosol]
   Genes: WP_036785754.1 or WP_036785838.1

74. L-proline transport via ABC system
   ATP [cytosol] + H2O [cytosol] + L-Proline [extracellular space] -> ADP [cytosol] + H+ [cytosol] + Phosphate [cytosol] + L-Proline [cytosol]
   Genes: (WP_036778987.1 and WP_036778989.1) or (WP_036782443.1 and WP_036786025.1 and WP_036786846.1)

75. Riboflavin transport in via proton symport
   H+ [extracellular space] + Riboflavin [extracellular space] -> H+ [cytosol] + Riboflavin [cytosol]
   Genes: WP_036782822.1

76. Sulfate transport in via proton symport
   H+ [extracellular space] + Sulfate [extracellular space] -> H+ [cytosol] + Sulfate [cytosol]
   Genes: WP_036786361.1 or WP_036787933.1

77. Sulfur diffusion
   Sulfur [extracellular space] <-> Sulfur [cytosol]
   Genes: none (spontaneous)

78. Sucrose transport via PEP:Pyr PTS
   Phosphoenolpyruvate [cytosol] + Sucrose [extracellular space] -> Pyruvate [cytosol] + Sucrose 6-phosphate [cytosol]
   Genes: (WP_036782351.1 and WP_036782354.1 and WP_036784027.1) or (WP_036782351.1 and WP_036782354.1 and WP_052115150.1)

79. Thymidine transport in via proton symport
   H+ [extracellular space] + Thymidine [extracellular space] -> H+ [cytosol] + Thymidine [cytosol]
   Genes: WP_036781508.1 or WP_036782328.1 or WP_036786053.1

80. Trehalose transport via PEP:Pyr PTS, EC 2.7.1.69
   Phosphoenolpyruvate [cytosol] + Trehalose [extracellular space] -> Pyruvate [cytosol] + Alpha,alpha'-Trehalose 6-phosphate [cytosol]
   Genes: WP_036782321.1 and WP_036782351.1 and WP_036782354.1

81. L tryptophan reversible transport via proton symport
   H+ [extracellular space] + L-Tryptophan [extracellular space] <-> H+ [cytosol] + L-Tryptophan [cytosol]
   Genes: WP_036786855.1 or WP_052114973.1

82. Tetradecanoate transport via proton symport
   H+ [periplasm] + Tetradecanoate (n-C14:0) [periplasm] -> H+ [cytosol] + Tetradecanoate (n-C14:0) [cytosol]

83. L tyrosine reversible transport via proton symport
   H+ [extracellular space] + L-Tyrosine [extracellular space] <-> H+ [cytosol] + L-Tyrosine [cytosol]
   Genes: WP_052114973.1

84. Uracil transport in via proton symport
   H+ [extracellular space] + Uracil [extracellular space] -> H+ [cytosol] + Uracil [cytosol]
   Genes: WP_036778530.1 or WP_036784372.1

85. Urate permease
   H+ [extracellular space] + Urate [extracellular space] <-> H+ [cytosol] + Urate [cytosol]
   Genes: WP_036782691.1

86. L valine reversible transport via proton symport
   H+ [extracellular space] + L-Valine [extracellular space] <-> H+ [cytosol] + L-Valine [cytosol]
   Genes: WP_036781836.1

87. Xanthine transport in via proton symport
   H+ [extracellular space] + Xanthine [extracellular space] -> H+ [cytosol] + Xanthine [cytosol]
   Genes: WP_036782691.1

88. Nitrite transport in via proton symport, reversible
   H+ [extracellular space] + Nitrite [extracellular space] <-> H+ [cytosol] + Nitrite [cytosol]
   Genes: WP_036784327.1

89. Nitrite transport out via proton antiport
   Nitrite [cytosol] + H+ [extracellular space] -> H+ [cytosol] + Nitrite [extracellular space]
   Genes: WP_036784327.1

90. D-ribose transport via ABC system, EC 3.6.3.17
   ATP [cytosol] + H2O [cytosol] + D-Ribose [extracellular space] -> ADP [cytosol] + H+ [cytosol] + Phosphate [cytosol] + D-Ribose [cytosol]
   Genes: WP_036786354.1 and WP_036786355.1 and WP_036786357.1 and WP_052115123.1

91. D ribose transport out via ABC system
   ATP [cytosol] + H2O [cytosol] + D-Ribose [cytosol] -> ADP [cytosol] + H+ [cytosol] + Phosphate [cytosol] + D-Ribose [extracellular space]
   Genes: WP_036786354.1 and WP_036786355.1 and WP_036786357.1 and WP_052115123.1

92. Zinc transport out via antiport
   Zinc [cytosol] + H+ [extracellular space] + Potassium [extracellular space] -> H+ [cytosol] + Potassium [cytosol] + Zinc [extracellular space]
   Genes: WP_036780990.1

93. Zinc transport via ABC system, EC 3.6.3.5
   ATP [cytosol] + H2O [cytosol] + Zinc [extracellular space] -> ADP [cytosol] + H+ [cytosol] + Phosphate [cytosol] + Zinc [cytosol]
   Genes: WP_052114960.1 or (WP_036782469.1 and WP_036782472.1)

Subsystem: Transport